# Protein homeostasis > proteolysis > cysteine-type peptidase activities > C2-class calcium-activated protease (Phytocalpain)

Organism: Pisum sativum
Source: MapMan bin assignment (PLAZA 5.0)

Genes assigned to this bin (2):
- Psat7g063600
- Psat7g064160

Identifier: 19.4.1.2
Parent bin: Protein homeostasis > proteolysis > cysteine-type peptidase activities
